# Carbon fixation in photosynthetic organisms - Marivirga tractuosa
KEGG pathway mtt00710
Organism: Marivirga tractuosa (Prokaryotes > Bacteria > Bacteroidota > Marivirga)
The steps and any description are KEGG's general ones. This genome's genes are matched to them by orthology.
Class: Metabolism > Energy metabolism

CAM (Crassulacean acid metabolism), dark (module M00168, complete in this genome):
1. Phosphoenolpyruvate + CO2 => Oxaloacetate. Orthophosphate + Oxaloacetate <=> H2O + Phosphoenolpyruvate + CO2 (R00345, EC 4.1.1.31). Catalysed by phosphoenolpyruvate carboxylase: Ftrac_3278.
2. Oxaloacetate => (S)-Malate. (S)-Malate + NAD+ <=> Oxaloacetate + NADH + H+ (R00342, EC 1.1.1.37). Catalysed by malate dehydrogenase: Ftrac_0965.

Reductive pentose phosphate cycle (Calvin cycle) (module M00165, partly present):
1. CO2 + D-Ribulose 1,5-bisphosphate => 3-Phospho-D-glycerate. Reaction R00024. No gene is listed for this step.
2. 3-Phospho-D-glycerate => 3-Phospho-D-glyceroyl phosphate. ATP + 3-Phospho-D-glycerate <=> ADP + 3-Phospho-D-glyceroyl phosphate (R01512, EC 2.7.2.3). Catalysed by phosphoglycerate kinase: Ftrac_3524.
3. 3-Phospho-D-glyceroyl phosphate => D-Glyceraldehyde 3-phosphate. D-Glyceraldehyde 3-phosphate + Orthophosphate + NAD+ <=> 3-Phospho-D-glyceroyl phosphate + NADH + H+ (R01061, EC 1.2.1.12, 1.2.1.59). Catalysed by glyceraldehyde 3-phosphate dehydrogenase (phosphorylating): Ftrac_0064; glyceraldehyde-3-phosphate dehydrogenase (NAD(P)+) (phosphorylating): Ftrac_2076. Alternatively: D-Glyceraldehyde 3-phosphate + Orthophosphate + NADP+ <=> 3-Phospho-D-glyceroyl phosphate + NADPH + H+ (R01063, EC 1.2.1.59). Catalysed by glyceraldehyde-3-phosphate dehydrogenase (NAD(P)+) (phosphorylating): Ftrac_2076.
4. D-Glyceraldehyde 3-phosphate <=> Glycerone phosphate (R01015, EC 5.3.1.1). Catalysed by triosephosphate isomerase (TIM): Ftrac_2600.
5. D-Glyceraldehyde 3-phosphate + Glycerone phosphate => D-Fructose 1,6-bisphosphate. D-Fructose 1,6-bisphosphate <=> Glycerone phosphate + D-Glyceraldehyde 3-phosphate (R01068, EC 4.1.2.13). Catalysed by fructose-bisphosphate aldolase, class II: Ftrac_0728; fructose-bisphosphate aldolase, class I: Ftrac_2063.
6. D-Fructose 1,6-bisphosphate => D-Fructose 6-phosphate. D-Fructose 1,6-bisphosphate + H2O <=> D-Fructose 6-phosphate + Orthophosphate (R00762, EC 3.1.3.11). Catalysed by fructose-1,6-bisphosphatase I: Ftrac_2848.
7. D-Fructose 6-phosphate + D-Glyceraldehyde 3-phosphate <=> D-Erythrose 4-phosphate + D-Xylulose 5-phosphate (R01067, EC 2.2.1.1). Catalysed by transketolase: Ftrac_0981, Ftrac_0983.
8. D-Erythrose 4-phosphate + Glycerone phosphate => Sedoheptulose 1,7-bisphosphate. Sedoheptulose 1,7-bisphosphate <=> Glycerone phosphate + D-Erythrose 4-phosphate (R01829, EC 4.1.2.13). Catalysed by fructose-bisphosphate aldolase, class II: Ftrac_0728; fructose-bisphosphate aldolase, class I: Ftrac_2063.
9. From the product of step 7: D-Erythrose 4-phosphate + D-Fructose 6-phosphate => Sedoheptulose 7-phosphate + D-Glyceraldehyde 3-phosphate. Sedoheptulose 7-phosphate + D-Glyceraldehyde 3-phosphate <=> D-Erythrose 4-phosphate + D-Fructose 6-phosphate (R08575, EC 2.2.1.2). Catalysed by transaldolase: Ftrac_1407.
10. From the product of step 8: Sedoheptulose 1,7-bisphosphate => Sedoheptulose 7-phosphate. Reaction R01845. No gene is listed for this step.
11. Sedoheptulose 7-phosphate + D-Glyceraldehyde 3-phosphate <=> D-Ribose 5-phosphate + D-Xylulose 5-phosphate (R01641, EC 2.2.1.1). Catalysed by transketolase: Ftrac_0981, Ftrac_0983.
12. D-Ribose 5-phosphate <=> D-Ribulose 5-phosphate (R01056, EC 5.3.1.6). Catalysed by ribose 5-phosphate isomerase B: Ftrac_2617.
13. From the product of step 11: D-Xylulose 5-phosphate => D-Ribulose 5-phosphate. D-Ribulose 5-phosphate <=> D-Xylulose 5-phosphate (R01529, EC 5.1.3.1). Catalysed by ribulose-phosphate 3-epimerase: Ftrac_0486.
14. D-Ribulose 5-phosphate => D-Ribulose 1,5-bisphosphate. Reaction R01523. No gene is listed for this step.

Further reactions:
Oxaloacetate => Phosphoenolpyruvate. ATP + Oxaloacetate <=> ADP + Phosphoenolpyruvate + CO2 (R00341, EC 4.1.1.49). Catalysed by phosphoenolpyruvate carboxykinase (ATP): Ftrac_0195.
(S)-Malate <=> Pyruvate + CO2. (S)-Malate + NADP+ <=> Pyruvate + CO2 + NADPH + H+ (R00216, EC 1.1.1.40). Catalysed by malate dehydrogenase (oxaloacetate-decarboxylating)(NADP+): Ftrac_3335.

Modules complete in this genome:
CAM (Crassulacean acid metabolism), dark (M00168)
